# Protein modification > phosphorylation > protein serine/threonine phosphatase superfamily > PPM/PP2C Mn/Mg-dependent phosphatase families > clade C phosphatase

Organism: Ceratophyllum demersum
Source: MapMan bin assignment (PLAZA 5.0)

Genes assigned to this bin (14):
- CDE01G0694
- CDE02G1562
- CDE02G2933
- CDE04G2726
- CDE05G0941
- CDE05G1092
- CDE05G2475
- CDE07G0701
- CDE09G0345
- CDE09G0558
- CDE11G0166
- CDE11G1027
- CDE12G0707
- CDE12G0852

Identifier: 18.4.25.2.3
Parent bin: Protein modification > phosphorylation > protein serine/threonine phosphatase superfamily > PPM/PP2C Mn/Mg-dependent phosphatase families
